Oxidative phosphorylation in Natronoglycomyces albus

Class: Energy metabolism. Proteins placed by automatic annotation (unreviewed entries).

Member: cytochrome-c oxidase (EC 7.1.1.9). Genes: ctaD (JQS30_02895, A0A895XUH7)
  4 Fe(II)-[cytochrome c] + O2 + 8 H(+)(in) = 4 Fe(III)-[cytochrome c] + 2 H2O + 4 H(+)(out) [RHEA:11436]
